Histidine biosynthesis in Anseongella ginsenosidimutans Gsoil 524

Genome GCF_008033235.1 (Bacteroidota); 11 of 11 orthologous groups present.

- PrsA, Phosphoribosylpyrophosphate synthetase (COG0462; EC 2.7.6.1): FRZ59_RS09135 (WP_132130331.1, 323 aa)
- HisG, ATP phosphoribosyltransferase (COG0040; EC 2.4.2.17): FRZ59_RS11950 (WP_132129167.1, 284 aa)
- HisI2, Phosphoribosyl-ATP pyrophosphohydrolase (COG0140; EC 3.6.1.31): FRZ59_RS11915 (WP_132129159.1, 195 aa)
- HisI1, Phosphoribosyl-AMP cyclohydrolase (COG0139; EC 3.5.4.19): FRZ59_RS11915 (WP_132129159.1, 195 aa)
- HisA, Phosphoribosylformimino-5-aminoimidazole carboxamide ribonucleotide (ProFAR) isomerase (COG0106; EC 5.3.1.16): FRZ59_RS11925 (WP_132129161.1, 250 aa)
- HisF, Imidazole glycerol-phosphate, synthase subunit (COG0107; EC 4.3.2.10): FRZ59_RS11920 (WP_132129160.1, 251 aa)
- HisH, Imidazole glycerol-phosphate synthase, glutamine amidotransferase subunit (COG0118; EC 4.3.2.10): FRZ59_RS11930 (WP_132129163.1, 196 aa)
- HisB2, Imidazole glycerol-phosphate dehydratase (COG0131; EC 4.2.1.19): FRZ59_RS11935 (WP_132129164.1, 364 aa)
- HisB1/GmhB, Histidinol phosphatase, HAD superfamily (COG0241; EC 3.1.3.15): FRZ59_RS11320 (WP_262713115.1, 148 aa), FRZ59_RS11935 (WP_132129164.1, 364 aa), FRZ59_RS16015 (WP_132129864.1, 161 aa), FRZ59_RS19480 (WP_262713116.1, 67 aa)
- HIS2, Histidinol phosphatase, PHP family (COG1387; EC 3.1.3.15): FRZ59_RS16125 (WP_132129843.1, 564 aa)
- HisD, Histidinol dehydrogenase (COG0141; EC 1.1.1.23): FRZ59_RS11945 (WP_132129165.1, 430 aa)
